Nitrogen metabolism - Naasia aerilata
KEGG pathway naei00910
Organism: Naasia aerilata (Prokaryotes > Bacteria > Actinomycetota > Naasia)
The steps and any description are KEGG's general ones. This genome's genes are matched to them by orthology.
Only part of this genome's gene assignments is listed here.
Class: Metabolism > Energy metabolism

## Reactions
- Nitrile => Ammonia. Nitrile + 2 H2O <=> Carboxylate + Ammonia (R00540, EC 3.5.5.1). Catalysed by nitrilase: GCM126_15330.
